MapMan bin: Photosynthesis > photophosphorylation > chlororespiration > non-heme diiron quinol oxidase (PTOX)
Species: Tarenaya hassleriana
Database: MapMan bin assignment (PLAZA 5.0)
Identifier: 1.1.8.2
Parent bin: Photosynthesis > photophosphorylation > chlororespiration

Genes assigned to this bin (1):
- THA.LOC104812984
